# Histidine metabolism - Pseudomonas atacamensis
KEGG pathway pata00340
Organism: Pseudomonas atacamensis (Prokaryotes > Bacteria > other Gammaproteobacteria > Pseudomonas)
Projected from a reference pathway through KEGG orthologs, so not all of it need apply to this organism.
Only part of this genome's gene assignments is listed here.
Class: Metabolism > Amino acid metabolism

## Histidine biosynthesis, PRPP => histidine (module M00026, complete in this genome)
1) 5-Phospho-alpha-D-ribose 1-diphosphate <=> 1-(5-Phospho-D-ribosyl)-ATP. Reaction R01071.
2) 1-(5-Phospho-D-ribosyl)-ATP => Phosphoribosyl-AMP. Reaction R04035.
3) Phosphoribosyl-AMP => 5-(5-Phospho-D-ribosylaminoformimino)-1-(5-phosphoribosyl)-imidazole-4-carboxamide. Phosphoribosyl-AMP + H2O <=> 5-(5-Phospho-D-ribosylaminoformimino)-1-(5-phosphoribosyl)-imidazole-4-carboxamide (R04037, EC 3.5.4.19). Catalysed by phosphoribosyl-AMP cyclohydrolase: hisI (JWU58_25490).
4) 5-(5-Phospho-D-ribosylaminoformimino)-1-(5-phosphoribosyl)-imidazole-4-carboxamide <=> N-(5'-Phospho-D-1'-ribulosylformimino)-5-amino-1-(5''-phospho-D-ribosyl)-4-imidazolecarboxamide (R04640, EC 5.3.1.16). Catalysed by phosphoribosylformimino-5-aminoimidazole carboxamide ribotide isomerase: hisA (JWU58_25755).
5) N-(5'-Phospho-D-1'-ribulosylformimino)-5-amino-1-(5''-phospho-D-ribosyl)-4-imidazolecarboxamide => D-erythro-1-(Imidazol-4-yl)glycerol 3-phosphate. N-(5'-Phospho-D-1'-ribulosylformimino)-5-amino-1-(5''-phospho-D-ribosyl)-4-imidazolecarboxamide + L-Glutamine <=> D-erythro-1-(Imidazol-4-yl)glycerol 3-phosphate + 1-(5'-Phosphoribosyl)-5-amino-4-imidazolecarboxamide + L-Glutamate (R04558, EC 4.3.2.10). Catalysed by imidazole glycerol-phosphate synthase subunit HisF: hisF (JWU58_25750); imidazole glycerol-phosphate synthase subunit HisH: hisH (JWU58_25765).
6) D-erythro-1-(Imidazol-4-yl)glycerol 3-phosphate => 3-(Imidazol-4-yl)-2-oxopropyl phosphate. D-erythro-1-(Imidazol-4-yl)glycerol 3-phosphate <=> 3-(Imidazol-4-yl)-2-oxopropyl phosphate + H2O (R03457, EC 4.2.1.19). Catalysed by imidazoleglycerol-phosphate dehydratase: hisB (JWU58_25770).
7) 3-(Imidazol-4-yl)-2-oxopropyl phosphate <=> L-Histidinol phosphate. Reaction R03243.
8) L-Histidinol phosphate => L-Histidinol. Reaction R03013.
9) L-Histidinol => L-Histidinal. L-Histidinol + NAD+ <=> L-Histidinal + NADH + H+ (R03012, EC 1.1.1.23). Catalysed by histidinol dehydrogenase: hisD (JWU58_23155).
10) L-Histidinal => L-Histidine. L-Histidinal + H2O + NAD+ <=> L-Histidine + NADH + H+ (R01163, EC 1.1.1.23). Catalysed by histidinol dehydrogenase: hisD.

## Histidine degradation, histidine => N-formiminoglutamate => glutamate (module M00045, complete in this genome)
1) L-Histidine => Urocanate. L-Histidine <=> Urocanate + Ammonia (R01168, EC 4.3.1.3). Catalysed by histidine ammonia-lyase: hutH (JWU58_25555).
2) Urocanate => 4-Imidazolone-5-propanoate. 4-Imidazolone-5-propanoate <=> Urocanate + H2O (R02914, EC 4.2.1.49). Catalysed by urocanate hydratase: hutU (JWU58_25585).
3) 4-Imidazolone-5-propanoate => N-Formimino-L-glutamate. 4-Imidazolone-5-propanoate + H2O <=> N-Formimino-L-glutamate (R02288, EC 3.5.2.7). Catalysed by imidazolonepropionase: JWU58_25550.
4) N-Formimino-L-glutamate => N-Formyl-L-glutamate. Reaction R02286.
5) N-Formyl-L-glutamate => L-Glutamate. N-Formyl-L-glutamate + H2O <=> Formate + L-Glutamate (R00525, EC 3.5.1.68). Catalysed by N-formylglutamate deformylase: hutG (JWU58_25545).

## Further reactions
  N-Methylhistamine => Methylimidazole acetaldehyde. N-Methylhistamine + H2O + Oxygen <=> Methylimidazole acetaldehyde + Ammonia + Hydrogen peroxide (R04674, EC 1.4.3.4). Catalysed by monoamine oxidase: JWU58_02635.

## Modules complete in this genome
  Histidine biosynthesis, PRPP => histidine (M00026)
  Histidine degradation, histidine => N-formiminoglutamate => glutamate (M00045)
